A KEGG organism pathway
Organism: Lachnoclostridium sp. YL32 (Prokaryotes > Bacteria > Clostridia > Lachnoclostridium)
The steps and any description are KEGG's general ones. This genome's genes are matched to them by orthology.

Reaction sequence 1
1) 5-Phospho-alpha-D-ribose 1-diphosphate <=> 1-(5-Phospho-D-ribosyl)-ATP. 1-(5-Phospho-D-ribosyl)-ATP + Diphosphate <=> ATP + 5-Phospho-alpha-D-ribose 1-diphosphate (R01071, EC 2.4.2.17). Catalysed by ATP phosphoribosyltransferase: A4V08_34925; ATP phosphoribosyltransferase regulatory subunit: A4V08_34920.
2) 1-(5-Phospho-D-ribosyl)-ATP => Phosphoribosyl-AMP. 1-(5-Phospho-D-ribosyl)-ATP + H2O <=> Phosphoribosyl-AMP + Diphosphate (R04035, EC 3.6.1.31). Catalysed by phosphoribosyl-AMP cyclohydrolase / phosphoribosyl-ATP pyrophosphohydrolase: A4V08_34950.
3) Phosphoribosyl-AMP => 5-(5-Phospho-D-ribosylaminoformimino)-1-(5-phosphoribosyl)-imidazole-4-carboxamide. Phosphoribosyl-AMP + H2O <=> 5-(5-Phospho-D-ribosylaminoformimino)-1-(5-phosphoribosyl)-imidazole-4-carboxamide (R04037, EC 3.5.4.19). Catalysed by phosphoribosyl-AMP cyclohydrolase / phosphoribosyl-ATP pyrophosphohydrolase: A4V08_34950.
4) 5-(5-Phospho-D-ribosylaminoformimino)-1-(5-phosphoribosyl)-imidazole-4-carboxamide <=> N-(5'-Phospho-D-1'-ribulosylformimino)-5-amino-1-(5''-phospho-D-ribosyl)-4-imidazolecarboxamide (R04640, EC 5.3.1.16). Catalysed by phosphoribosylformimino-5-aminoimidazole carboxamide ribotide isomerase: A4V08_34945.
5) N-(5'-Phospho-D-1'-ribulosylformimino)-5-amino-1-(5''-phospho-D-ribosyl)-4-imidazolecarboxamide => D-erythro-1-(Imidazol-4-yl)glycerol 3-phosphate. N-(5'-Phospho-D-1'-ribulosylformimino)-5-amino-1-(5''-phospho-D-ribosyl)-4-imidazolecarboxamide + L-Glutamine <=> D-erythro-1-(Imidazol-4-yl)glycerol 3-phosphate + 1-(5'-Phosphoribosyl)-5-amino-4-imidazolecarboxamide + L-Glutamate (R04558, EC 4.3.2.10). Catalysed by imidazole glycerol-phosphate synthase subunit HisF: A4V08_08775; imidazole glycerol-phosphate synthase subunit HisH: A4V08_08780.
6) D-erythro-1-(Imidazol-4-yl)glycerol 3-phosphate => 3-(Imidazol-4-yl)-2-oxopropyl phosphate. D-erythro-1-(Imidazol-4-yl)glycerol 3-phosphate <=> 3-(Imidazol-4-yl)-2-oxopropyl phosphate + H2O (R03457, EC 4.2.1.19). Catalysed by imidazoleglycerol-phosphate dehydratase: A4V08_34935.
7) 3-(Imidazol-4-yl)-2-oxopropyl phosphate <=> L-Histidinol phosphate. L-Histidinol phosphate + 2-Oxoglutarate <=> 3-(Imidazol-4-yl)-2-oxopropyl phosphate + L-Glutamate (R03243, EC 2.6.1.9). Catalysed by histidinol-phosphate aminotransferase: A4V08_33320.
8) L-Histidinol phosphate => L-Histidinol. L-Histidinol phosphate + H2O <=> L-Histidinol + Orthophosphate (R03013, EC 3.1.3.15). Catalysed by histidinol-phosphatase (PHP family): A4V08_29105.
9) L-Histidinol => L-Histidinal. L-Histidinol + NAD+ <=> L-Histidinal + NADH + H+ (R03012, EC 1.1.1.23). Catalysed by histidinol dehydrogenase: A4V08_34930.
10) L-Histidinal => L-Histidine. L-Histidinal + H2O + NAD+ <=> L-Histidine + NADH + H+ (R01163, EC 1.1.1.23). Catalysed by histidinol dehydrogenase: A4V08_34930.

The pathway described above: Histidine metabolism - Lachnoclostridium sp. YL32
KEGG pathway lacy00340
Class: Metabolism > Amino acid metabolism

Modules complete in this genome
- Histidine biosynthesis, PRPP => histidine (M00026)
